Pathway: Ascorbate and aldarate metabolism - Halosquirtibacter laminarini
KEGG pathway hlam00053
Organism: Halosquirtibacter laminarini (Prokaryotes > Bacteria > Bacteroidota > Halosquirtibacter)
Projected from a reference pathway through KEGG orthologs, so not all of it need apply to this organism.
Only part of this genome's gene assignments is listed here.
Class: Metabolism > Carbohydrate metabolism

Reactions:
* UDP-glucuronate <=> UDP-D-galacturonate (R01385, EC 5.1.3.6). Catalysed by UDP-glucuronate 4-epimerase: K4L44_04065.

Modules complete in this genome:
* UDP-GlcA/GalA biosynthesis, UDP-Glc => UDP-GlcA => UDP-GalA (M00999)
